Organism: Chinchilla lanigera
Source: Rat Genome Database Pathway Ontology annotations
Evidence codes: ISO sequence orthology

Genes annotated directly (2):
- Apln (apelin): ISO PMID:14645236
- Aplnr (apelin receptor): ISO PMID:14645236

Pathway: apelin signaling pathway
The apelin signaling pathway plays a role in the vascular, cardiac, bone and digestive systems as well as in the brain.
Identifier: PW:0000459
Parent terms: is a peptide and protein hormone signaling pathway
